1,4-dihydroxy-2-naphthoate biosynthesis in Zoogloea dura

Class: Quinol/quinone metabolism. Proteins placed by automatic annotation (unreviewed entries).

Sub-pathway: 1,4-dihydroxy-2-naphthoate from chorismate
Step 6 of 7: 1,4-dihydroxy-2-naphthoyl-CoA synthase (EC 4.1.3.36). Genes: badI (HHL15_17305, A0A848G5K5)
  2-succinylbenzoyl-CoA + H(+) = 1,4-dihydroxy-2-naphthoyl-CoA + H2O [RHEA:26562]
